EMBL GEMs Labrenzia alba CECT 5095, a genome-scale metabolic model of Labrenzia alba CECT 5095: subsystems with one or two reactions
The model file names no subsystems; reactions are grouped by the subsystem or pathway that their identifiers have in BiGG, VMH, KEGG or MetaCyc, so a group may be only a fragment of its pathway.

Benzoate degradation
1. 3-oxoadipyl-CoA thiolase, EC 2.3.1.174
   Coenzyme A + 3-Oxoadipyl-CoA -> Acetyl-CoA + Succinyl-CoA  (cytosol)
   Genes: WP_055113237.1 or WP_055115065.1 or WP_055118642.1

Propanoate metabolism
1. Acetyl-CoA synthase (propionate), EC 6.2.1.17
   ATP + Coenzyme A + Propionate (n-C3:0) -> AMP + Propanoyl-CoA + Diphosphate  (cytosol)
   Genes: ACO6TI_RS01255 or WP_055114446.1
2. (S)-Methylmalonate semialdehyde:NAD+ oxidoreductase (CoA-propanoylating), EC 1.2.1.27
   Coenzyme A + Nicotinamide adenine dinucleotide + (S)-Methylmalonate semialdehyde -> CO2 + Nicotinamide adenine dinucleotide - reduced + Propanoyl-CoA  (cytosol)

Purine metabolism (De novo)
1. Phosphoribosylaminoimidazole carboxylase  ATP dependent
   5-amino-1-(5-phospho-D-ribosyl)imidazole + ATP + CO2 + H2O -> 5-amino-1-(5-phospho-D-ribosyl)imidazole-4-carboxylate + ADP + 2 H+ + Phosphate  (cytosol)
   Genes: ACO6TI_RS01285 and purE

IMP Biosynthesis
1. Phosphoribosylaminoimidazole carboxylase, EC 4.1.1.21
   5-amino-1-(5-phospho-D-ribosyl)imidazole + CO2 <-> 5-amino-1-(5-phospho-D-ribosyl)imidazole-4-carboxylate + H+  (cytosol)
   Genes: ACO6TI_RS01285 and purE

Amino Acid Metabolism
1. L-alanine dehydrogenase, EC 1.4.1.1
   L-Alanine + H2O + Nicotinamide adenine dinucleotide -> H+ + Nicotinamide adenine dinucleotide - reduced + Ammonium + Pyruvate  (cytosol)
   Genes: WP_055116720.1
2. Ornithine transacetylase, EC 2.3.1.35
   N2-Acetyl-L-ornithine + L-Glutamate <-> N-Acetyl-L-glutamate + Ornithine  (cytosol)
   Genes: WP_055114404.1 or WP_055114518.1

Stickland Reaction
1. D-alanine transaminase, EC 2.6.1.21
   2-Oxoglutarate + D-Alanine <-> D-Glutamate + Pyruvate  (cytosol)
   Genes: WP_055120557.1

Redox Metabolism
1. Aldehyde dehydrogenase  formaldehyde  NAD, EC 1.2.1.46
   Formaldehyde + H2O + Nicotinamide adenine dinucleotide -> Formate + 2 H+ + Nicotinamide adenine dinucleotide - reduced  (cytosol)
   Genes: WP_055112839.1 or WP_055113366.1

Ubiquinone Biosynthesis
1. S-adenosylmethione:2-demthylmenaquinone methyltransferase (menaquinone 8)
   2-Demethylmenaquinone 8 + S-Adenosyl-L-methionine + H+ -> S-Adenosyl-L-homocysteine + Menaquinol 8  (cytosol)
   Genes: WP_082442967.1

Sulfur metabolism
1. Adenosine 5'-phosphosulfate reductase;, EC 1.8.4.10
   Adenosine 5'-phosphosulfate + Reduced thioredoxin -> AMP + 2 H+ + Sulfite + Oxidized thioredoxin  (cytosol)
   Genes: ACO6TI_RS11675
2. FMNH2 dependent monooxygenase
   Reduced FMN + O2 + Taurine -> Aminoacetaldehyde + FMN + H+ + H2O + Sulfite  (cytosol)
   Genes: WP_055112474.1

Alanine, aspartate and glutamate metabolism
1. Aspartate 4-decarboxylase, EC 4.1.1.12
   L-Aspartate + H+ -> L-Alanine + CO2  (cytosol)
   Genes: WP_055119969.1
2. Serine-pyruvate aminotransferase, EC 2.6.1.51
   Pyruvate + L-Serine <-> L-Alanine + Hydroxypyruvate  (cytosol)
   Genes: WP_055120877.1

Glycine, serine and threonine metabolism
1. Betaine-aldehyde dehydrogenase, EC 1.2.1.8
   Betaine aldehyde + H2O + Nicotinamide adenine dinucleotide -> Glycine betaine + 2 H+ + Nicotinamide adenine dinucleotide - reduced  (cytosol)
   Genes: WP_055119950.1 or WP_082442670.1

Alternate Carbon and Nitrogen source, Amines and Polyamines Metabolism
1. Betaine-aldehyde dehydrogenase, EC 1.2.1.8
   Betaine aldehyde + H2O + Nicotinamide adenine dinucleotide phosphate -> Glycine betaine + 2 H+ + Nicotinamide adenine dinucleotide phosphate - reduced  (cytosol)
   Genes: WP_055119950.1 or WP_082442670.1
2. CHOLINE-SULFATASE-RXN, EC 3.1.6.6
   H2O + Choline sulfate -> Choline + H+ + Sulfate  (cytosol)
   Genes: WP_055117734.1

Aromatic Compounds Degradation, Toluene Pathway
1. Catechol 2 3 dioxygenase, EC 1.13.11.2
   O2 + Catechol -> 2-Hydroxymuconate semialdehyde  (cytosol)
   Genes: WP_055111945.1
2. 2 hydroxymuconic semi aldehyde, EC 3.7.1.9
   H2O + 2-Hydroxymuconate semialdehyde -> Formate + 2 H+ + 2-Oxopent-4-enoate  (cytosol)
   Genes: WP_055116091.1

Cellulose Metabolism
1. Cellobiose phosphorylase, EC 2.4.1.20
   Phosphate + Cellobiose <-> D-Glucose 1-phosphate + D-Glucose  (cytosol)

Other function
1. Choline dehydrogenase  FAD dependent, EC 1.1.99.1
   Choline + Flavin adenine dinucleotide oxidized -> Betaine aldehyde + Flavin adenine dinucleotide reduced  (cytosol)
   Genes: ACO6TI_RS31960

Transport, ABC system
1. Choline sulfate ABC transporter
   ATP [cytosol] + H2O [cytosol] + Choline sulfate [periplasm] -> ADP [cytosol] + H+ [cytosol] + Phosphate [cytosol] + Choline sulfate [cytosol]
2. Urea transport via ABC system (periplasm)
   ATP [cytosol] + H2O [cytosol] + Urea [periplasm] -> ADP [cytosol] + H+ [cytosol] + Phosphate [cytosol] + Urea [cytosol]
   Genes: WP_055111637.1 and WP_055111639.1 and urtC and urtA and WP_055391763.1

Folate biosynthesis
1. Dihydroneopterin aldolase
   Dihydroneopterin -> Glycolaldehyde + 2 Amino 4 hydroxy 6 hydroxymethyl 7 8 dihydropteridine  (cytosol)
2. Dihydropteroate synthase
   4-Aminobenzoate + 2 Amino 4 hydroxy 6 hydroxymethyl 7 8 dihydropteridine -> Dihydropteroate + H2O  (cytosol)
   Genes: WP_055114643.1

Phenylacetyl-CoA pathway
1. 1,2-Dihydroxy-1,2-dihydrophenylacetyl-CoA Hydratase/Isomerase/Ketothiolase complex
   Coenzyme A + 2 H2O + 1,2-Dihydroxy-1,2-dihydrophenylacetyl-CoA -> (3S)-3-Hydroxyadipyl-CoA + Acetyl-CoA + H+ + H2  (cytosol)
   Genes: (WP_055113224.1 and WP_055113237.1 and WP_055114215.1) or (WP_055113224.1 and WP_055114215.1 and WP_055118642.1)

Riboflavin metabolism
1. GTP cyclohydrolase II
   GTP + 3 H2O -> Formate + 2 H+ + Diphosphate + 2 5 Diamino 6 hydroxy 4 5 phosphoribosylamino pyrimidine  (cytosol)
   Genes: ribB
2. Diaminohydroxyphosphoribosylaminopyrimidine deaminase
   H+ + H2O + 2 5 Diamino 6 hydroxy 4 5 phosphoribosylamino pyrimidine -> 5-Amino-6-(5'-phosphoribosylamino)uracil + Ammonium  (cytosol)

Fatty acid synthesis
1. Fatty acid biosynthesis (n-C20:0)
   3 H+ + Malonyl-[acyl-carrier protein] + 2 Nicotinamide adenine dinucleotide phosphate - reduced + Octadecanoyl-ACP (n-C18:0ACP) -> Acyl carrier protein + CO2 + H2O + 2 Nicotinamide adenine dinucleotide phosphate + Eicosanoyl-ACP (n-C20:0)  (cytosol)

Methane metabolism
1. Formate dehydrogenase, EC 1.2.1.2
   Formate + Nicotinamide adenine dinucleotide -> CO2 + Nicotinamide adenine dinucleotide - reduced  (cytosol)
   Genes: WP_055119036.1 and WP_082442839.1

Wood Ljungadhl Pathway
1. Formate Dehydrogenase(Ferredoxin dependent)
   CO2 + H+ + Ferredoxin (reduced form 4:2) -> Formate + Ferredoxin (oxidized form 4:2)  (cytosol)
   Genes: WP_055119679.1 or ACO6TI_RS06620

Energy Metabolism
1. Quinon:iron(III) oxidoreductase
   2 Fe3+ [extracellular space] + Ubiquinol [cytosol] -> 2 Fe2+ [extracellular space] + 2 H+ [extracellular space] + Ubiquinone [cytosol]
2. NADH dehydrogenase
   3 H+ [cytosol] + Nicotinamide adenine dinucleotide - reduced [cytosol] + Ubiquinone [cytosol] -> Nicotinamide adenine dinucleotide [cytosol] + 2 H+ [extracellular space] + Ubiquinol [cytosol]
   Genes: WP_055391659.1

Membrane bioenergetics
1. FMN reductase  NADPH dependent
   FMN + H+ + Nicotinamide adenine dinucleotide phosphate - reduced -> Nicotinamide adenine dinucleotide phosphate + Flavin mononucleotide reduced  (cytosol)

Photosynthesis
1. Ferredoxin---NADP+ reductase, EC 1.18.1.2
   H+ + Nicotinamide adenine dinucleotide phosphate + 2 Reduced ferredoxin <-> Nicotinamide adenine dinucleotide phosphate - reduced + 2 Oxidized ferredoxin  (cytosol)

Glycolysis
1. GADktpp, EC 1.1.99.3
   Flavin adenine dinucleotide oxidized [cytosol] + D-Gluconate [periplasm] <-> Flavin adenine dinucleotide reduced [cytosol] + 2-Dehydro-D-gluconate [periplasm]
   Genes: WP_055116250.1 and ACO6TI_RS26250

Glyoxylate Metabolism
1. Glycolate dehydrogenase (NAD), EC 1.1.1.79
   Glyoxylate + H+ + Nicotinamide adenine dinucleotide - reduced -> Glycolate + Nicotinamide adenine dinucleotide  (cytosol)
   Genes: WP_055112080.1 or WP_055112980.1 or ACO6TI_RS00470
2. Glycolate dehydrogenase (NADP), EC 1.1.1.79
   Glyoxylate + H+ + Nicotinamide adenine dinucleotide phosphate - reduced -> Glycolate + Nicotinamide adenine dinucleotide phosphate  (cytosol)
   Genes: WP_055112080.1 or ACO6TI_RS00470

Calvin cycle/Pentose phosphate pathway
1. Glyoxalase I; Ni-dependent, EC 4.4.1.5
   (R)-S-Lactoylglutathione <-> Reduced glutathione + Methylglyoxal  (cytosol)
   Genes: ACO6TI_RS19615

Glutathione metabolism
1. Glutathione hydralase (periplasmic), EC 3.4.19, 3.4.19.13
   Reduced glutathione + H2O -> Cys-Gly + L-Glutamate  (cytosol)
   Genes: WP_055111506.1
2. 5-Oxoproline amidohydrolase (ATP-hydrolysing) (ir), EC 3.5.2.9
   ATP + 2 H2O + 5-Oxoproline -> ADP + L-Glutamate + H+ + Phosphate  (cytosol)
   Genes: WP_055117383.1 or WP_055121234.1

Terpenoid backbone biosynthesis
1. Hydroxymethylglutaryl-CoA lyase, EC 4.1.3.4
   Hydroxymethylglutaryl CoA -> Acetoacetate + Acetyl-CoA  (cytosol)
   Genes: ACO6TI_RS02260 or WP_055114661.1

Citrate cycle (TCA cycle)
1. Isocitrate dehydrogenase (NAD), EC 1.1.1.41
   Isocitrate + Nicotinamide adenine dinucleotide <-> 2-Oxoglutarate + CO2 + Nicotinamide adenine dinucleotide - reduced  (cytosol)
   Genes: WP_055120913.1

Channel-type facilitator
1. Potassium transport out via proton antiport
   Potassium [cytosol] + H+ [extracellular space] -> H+ [cytosol] + Potassium [extracellular space]
   Genes: mnhG or ACO6TI_RS23865 or WP_055116188.1 or ACO6TI_RS23880 or ACO6TI_RS23885 or WP_055116193.1

Starch and sucrose metabolism
1. Alpha glucosidase, EC 3.2.1.20
   H2O + Maltose -> 2 D-Glucose  (cytosol)
   Genes: WP_082442945.1

Inositol phosphate metabolism
1. Myo Inositol 1 phosphate synthase, EC 5.5.1.4
   D-Glucose 6-phosphate -> 1D-myo-Inositol 1-phosphate  (cytosol)
   Genes: ACO6TI_RS15785 or WP_055391581.1

1 2 Propanediol Catabolism
1. Methylmalonate-semialdehyde dehydrogenase (propanol), EC 1.2.1.87
   Coenzyme A + Nicotinamide adenine dinucleotide + Propanal <-> H+ + Nicotinamide adenine dinucleotide - reduced + Propanoyl-CoA  (cytosol)
   Genes: ACO6TI_RS18610

Inositol Metabolism
1. Methylmalonate-semialdehyde dehydrogenase (malonic semialdehyde), EC 1.2.1.27
   Coenzyme A + Malonate semialdehyde + Nicotinamide adenine dinucleotide -> Acetyl-CoA + CO2 + Nicotinamide adenine dinucleotide - reduced  (cytosol)
   Genes: ACO6TI_RS18610

Other
1. Ammomnium proton dissociation
   H+ + Ammonia <-> Ammonium  (cytosol)
   Genes: none (spontaneous)

Biomass and maintenance functions
1. Nucleoside-triphosphatase (ATP), EC 3.6.4.9
   ATP + H2O -> ADP + H+ + Phosphate  (cytosol)
   Genes: ftsH or WP_055115427.1 or dnaK
2. ATP maintenance requirement, EC 3.6.1.15, 3.6.1.3, 3.6.1.5
   ATP + H2O -> ADP + H+ + Phosphate  (cytosol)
   Genes: none (spontaneous)

Gluconeogenesis
1. Pyruvate dehydrogenase (lipoamide), EC 1.2.4.1
   H+ + Pyruvate + Lipoamide -> CO2 + S-Acetyldihydrolipoamide  (cytosol)
   Genes: WP_055113352.1 or WP_055120799.1
2. Pyruvate dehydrogenase (dihydrolipoamide) reversible, EC 2.3.1.12
   Coenzyme A + S-Acetyldihydrolipoamide <-> Acetyl-CoA + Dihydrolipoamide  (cytosol)
   Genes: WP_055112992.1 or WP_055112996.1

Respiration
1. Polyphosphate kinase
   ATP + Diphosphate -> ADP + Inorganic triphosphate  (cytosol)
   Genes: ACO6TI_RS17975 or WP_082442593.1
2. Polyphosphate kinase
   ATP + Phosphate -> ADP + Diphosphate  (cytosol)
   Genes: WP_082442593.1

Vitamin B6 metabolism
1. Pyridoxine oxidase, EC 1.4.3.5
   O2 + Pyridoxine -> Hydrogen peroxide + Pyridoxal  (cytosol)
   Genes: pdxH

Alternate Carbon source
1. Raffinose hydrolase, EC 3.2.1.26
   H2O + Raffinose -> D-Fructose + Melibiose  (periplasm)

Pentose and glucuronate interconversions
1. Ribitol transport in via proton symporter
   H+ [extracellular space] + Ribitol [extracellular space] -> H+ [cytosol] + Ribitol [cytosol]
2. Ribitol dehydrogenase, EC 1.1.1.56
   Nicotinamide adenine dinucleotide + Ribitol <-> H+ + Nicotinamide adenine dinucleotide - reduced + D-Ribulose  (cytosol)
   Genes: WP_055118623.1

Secondary transporters
1. D sorbitol transport in via proton symport
   H+ [extracellular space] + D-Sorbitol [extracellular space] -> H+ [cytosol] + D-Sorbitol [cytosol]

Cofactor Metabolism
1. SHCHCS
   Isochorismate + Succinic semialdehyde -> 2-Succinyl-6-hydroxy-2,4-cyclohexadiene-1-carboxylate + Pyruvate  (cytosol)

Oxidoreduction of electron transfer metabolites
1. Succinyl-coA reductase (NADPH), EC 1.2.1.76
   H+ + Nicotinamide adenine dinucleotide phosphate - reduced + Succinyl-CoA <-> Coenzyme A + Nicotinamide adenine dinucleotide phosphate + Succinic semialdehyde  (cytosol)
   Genes: WP_055118261.1

SUCC transport
1. Succinate transport via ABC system
   ATP [cytosol] + H2O [cytosol] + Succinate [extracellular space] -> ADP [cytosol] + H+ [cytosol] + Phosphate [cytosol] + Succinate [cytosol]
   Genes: ACO6TI_RS09060

Cofactor and Prosthetic Group Metabolism
1. Hydrogen peroxide reductase (thioredoxin), EC 1.11.1.16
   Hydrogen peroxide + Reduced thioredoxin -> 2 H2O + Oxidized thioredoxin  (cytosol)
   Genes: trxA and WP_055121146.1

ATP-driven transport
1. L-threonine transport via ABC system
   ATP [cytosol] + H2O [cytosol] + L-Threonine [extracellular space] -> ADP [cytosol] + H+ [cytosol] + Phosphate [cytosol] + L-Threonine [cytosol]
   Genes: (WP_029064278.1 and ACO6TI_RS25890 and WP_055119375.1 and WP_055119779.1 and ACO6TI_RS07030) or (WP_055112038.1 and WP_055114022.1 and ACO6TI_RS25890 and WP_055119379.1 and WP_055119956.1)

Thiamine metabolism
1. Thiaminase, EC 3.5.99.2
   H2O + Thiamin -> 4-Amino-5-hydroxymethyl-2-methylpyrimidine + 4-Methyl-5-(2-hydroxyethyl)-thiazole + H+  (cytosol)
   Genes: WP_055114565.1 or WP_055120774.1

Tryptophan metabolism
1. Tryptophan transaminase, EC 2.6.1.27
   2-Oxoglutarate + L-Tryptophan <-> L-Glutamate + Indolepyruvate  (cytosol)
   Genes: WP_055114073.1 or WP_055115752.1 or WP_082442674.1

UREA CYCLE
1. Urease, EC 3.5.1.5
   2 H+ + H2O + Urea -> CO2 + 2 Ammonium  (cytosol)
   Genes: (ACO6TI_RS04620 and ACO6TI_RS04625 and WP_055115220.1) or (ACO6TI_RS04620 and ACO6TI_RS04625 and WP_055115220.1 and ACO6TI_RS04650 and WP_055115226.1 and WP_055115228.1 and WP_055115665.1)